Pathway: Valine, leucine and isoleucine degradation - Plesiomonas shigelloides
KEGG pathway pshi00280
Organism: Plesiomonas shigelloides (Prokaryotes > Bacteria > Enterobacteria > Plesiomonas)
Derived from the reference map by orthology, which does not show that the pathway is active here.
Only part of this genome's gene assignments is listed here.
Class: Metabolism > Amino acid metabolism

[Reactions]
  L-Leucine <=> 4-Methyl-2-oxopentanoate. L-Leucine + 2-Oxoglutarate <=> 4-Methyl-2-oxopentanoate + L-Glutamate (R01090, EC 2.6.1.42). Catalysed by branched-chain amino acid aminotransferase: ilvE (SAMEA2665130_0090).
  Enzyme N6-(dihydrolipoyl)lysine => Enzyme N6-(lipoyl)lysine. Enzyme N6-(dihydrolipoyl)lysine + NAD+ <=> Enzyme N6-(lipoyl)lysine + NADH + H+ (R07618, EC 1.8.1.4). Catalysed by dihydrolipoyl dehydrogenase: lpdA (SAMEA2665130_0415), lpd (SAMEA2665130_2833).
  2-Methylbut-2-enoyl-CoA => (2S,3S)-3-Hydroxy-2-methylbutanoyl-CoA. (2S,3S)-3-Hydroxy-2-methylbutanoyl-CoA <=> 2-Methylbut-2-enoyl-CoA + H2O (R04204, EC 4.2.1.17). Catalysed by 3-hydroxyacyl-CoA dehydrogenase / enoyl-CoA hydratase / 3-hydroxybutyryl-CoA epimerase: fadJ (SAMEA2665130_0902); 3-hydroxyacyl-CoA dehydrogenase / enoyl-CoA hydratase / 3-hydroxybutyryl-CoA epimerase / enoyl-CoA isomerase: fadB (SAMEA2665130_3048).
  (2S,3S)-3-Hydroxy-2-methylbutanoyl-CoA <=> 2-Methylacetoacetyl-CoA. (2S,3S)-3-Hydroxy-2-methylbutanoyl-CoA + NAD+ <=> 2-Methylacetoacetyl-CoA + NADH + H+ (R04203, EC 1.1.1.35). Catalysed by 3-hydroxyacyl-CoA dehydrogenase / enoyl-CoA hydratase / 3-hydroxybutyryl-CoA epimerase: fadJ; 3-hydroxyacyl-CoA dehydrogenase / enoyl-CoA hydratase / 3-hydroxybutyryl-CoA epimerase / enoyl-CoA isomerase: fadB.
  2-Methylacetoacetyl-CoA => Propanoyl-CoA + Acetyl-CoA. Propanoyl-CoA + Acetyl-CoA <=> CoA + 2-Methylacetoacetyl-CoA (R00927, EC 2.3.1.16). Catalysed by acetyl-CoA acyltransferase: fadI (SAMEA2665130_0901), fadA (SAMEA2665130_3049).
  Acetyl-CoA <=> Acetoacetyl-CoA. 2 Acetyl-CoA <=> CoA + Acetoacetyl-CoA (R00238, EC 2.3.1.16, 2.3.1.9). Catalysed by acetyl-CoA C-acetyltransferase: thlA (SAMEA2665130_2024); acetyl-CoA acyltransferase: fadI, fadA.
  2-Methylprop-2-enoyl-CoA => (S)-3-Hydroxyisobutyryl-CoA. 2-Methylprop-2-enoyl-CoA + H2O <=> (S)-3-Hydroxyisobutyryl-CoA (R04224, EC 4.2.1.17). Catalysed by 3-hydroxyacyl-CoA dehydrogenase / enoyl-CoA hydratase / 3-hydroxybutyryl-CoA epimerase: fadJ; 3-hydroxyacyl-CoA dehydrogenase / enoyl-CoA hydratase / 3-hydroxybutyryl-CoA epimerase / enoyl-CoA isomerase: fadB.
  (S)-3-Hydroxyisobutyrate <=> (S)-Methylmalonate semialdehyde. (S)-3-Hydroxyisobutyrate + NAD+ <=> (S)-Methylmalonate semialdehyde + NADH + H+ (R05066, EC 1.1.1.31). Catalysed by 3-hydroxyisobutyrate dehydrogenase: garR (SAMEA2665130_1913).
  3-Methylcrotonyl-CoA <=> 3-Hydroxyisovaleryl-CoA. 3-Hydroxyisovaleryl-CoA <=> 3-Methylcrotonyl-CoA + H2O (R04137, EC 4.2.1.17). Catalysed by 3-hydroxyacyl-CoA dehydrogenase / enoyl-CoA hydratase / 3-hydroxybutyryl-CoA epimerase: fadJ; 3-hydroxyacyl-CoA dehydrogenase / enoyl-CoA hydratase / 3-hydroxybutyryl-CoA epimerase / enoyl-CoA isomerase: fadB.
  L-Valine <=> 3-Methyl-2-oxobutanoic acid. L-Valine + 2-Oxoglutarate <=> 3-Methyl-2-oxobutanoic acid + L-Glutamate (R01214, EC 2.6.1.42). Catalysed by branched-chain amino acid aminotransferase: ilvE.
  2-Methyl-3-oxopropanoate => Propanoyl-CoA. 2-Methyl-3-oxopropanoate + CoA + NAD+ <=> Propanoyl-CoA + CO2 + NADH + H+ (R00922, EC 1.2.1.27). Catalysed by malonate-semialdehyde dehydrogenase (acetylating) / methylmalonate-semialdehyde dehydrogenase: mmsA (SAMEA2665130_0882).
  L-Isoleucine <=> (S)-3-Methyl-2-oxopentanoic acid. L-Isoleucine + 2-Oxoglutarate <=> (S)-3-Methyl-2-oxopentanoic acid + L-Glutamate (R02199, EC 2.6.1.42). Catalysed by branched-chain amino acid aminotransferase: ilvE.
